Butanoate metabolism - Microbacterium resistens
KEGG pathway mrn00650
Organism: Microbacterium resistens (Prokaryotes > Bacteria > Actinomycetota > Microbacterium)
The steps and any description are KEGG's general ones. This genome's genes are matched to them by orthology.
Class: Metabolism > Carbohydrate metabolism

GABA (gamma-Aminobutyrate) shunt (module M00027, partly present)
(1) L-Glutamate => 4-Aminobutanoate. Reaction R00261. No gene is listed for this step.
(2) 4-Aminobutanoate <=> Succinate semialdehyde. 4-Aminobutanoate + 2-Oxoglutarate <=> Succinate semialdehyde + L-Glutamate (R01648, EC 2.6.1.19). Catalysed by 4-aminobutyrate aminotransferase / (S)-3-amino-2-methylpropionate transaminase / 5-aminovalerate transaminase: gabT (K8F61_06320), gabT (K8F61_09140).
(3) Succinate semialdehyde => Succinate. Succinate semialdehyde + NAD+ + H2O <=> Succinate + NADH + H+ (R00713, EC 1.2.1.16). Catalysed by succinate-semialdehyde dehydrogenase / glutarate-semialdehyde dehydrogenase: K8F61_09115, K8F61_09120. Alternatively: Succinate semialdehyde + NADP+ + H2O <=> Succinate + NADPH + H+ (R00714, EC 1.2.1.16, 1.2.1.79). Catalysed by succinate-semialdehyde dehydrogenase / glutarate-semialdehyde dehydrogenase: K8F61_09115, K8F61_09120.

Further reactions
* Acetyl-CoA <=> Acetoacetyl-CoA. 2 Acetyl-CoA <=> CoA + Acetoacetyl-CoA (R00238, EC 2.3.1.9). Catalysed by acetyl-CoA C-acetyltransferase: K8F61_06670, K8F61_15865.
* Acetoacetate <=> Acetoacetyl-CoA. Succinyl-CoA + Acetoacetate <=> Succinate + Acetoacetyl-CoA (R00410, EC 2.8.3.5). Catalysed by 3-oxoacid CoA-transferase subunit A: K8F61_06680; 3-oxoacid CoA-transferase subunit B: K8F61_06675.
* Succinate <=> Fumarate. Quinone + Succinate <=> Hydroquinone + Fumarate (R02164, EC 1.3.5.1). Catalysed by succinate dehydrogenase flavoprotein subunit: sdhA (K8F61_08270), K8F61_08440; succinate dehydrogenase iron-sulfur subunit: K8F61_08275; succinate dehydrogenase cytochrome b subunit: sdhC (K8F61_08260); succinate dehydrogenase membrane anchor subunit: K8F61_08265.
* Pyruvate => (S)-2-Acetolactate. (S)-2-Acetolactate + CO2 <=> 2 Pyruvate (R00226, EC 2.2.1.6). Catalysed by acetolactate synthase I/II/III large subunit: K8F61_06595, K8F61_15155; acetolactate synthase I/III small subunit: ilvN (K8F61_06590).
* Crotonoyl-CoA <=> (S)-3-Hydroxybutanoyl-CoA. (S)-3-Hydroxybutanoyl-CoA <=> Crotonoyl-CoA + H2O (R03026, EC 4.2.1.17). Catalysed by enoyl-CoA hydratase: K8F61_15725.
* (S)-3-Hydroxybutanoyl-CoA <=> Acetoacetyl-CoA. (S)-3-Hydroxybutanoyl-CoA + NADP+ <=> Acetoacetyl-CoA + NADPH + H+ (R01976, EC 1.1.1.157). Catalysed by 3-hydroxybutyryl-CoA dehydrogenase: K8F61_09270.
